L-histidine biosynthesis in Planktothrix paucivesiculata PCC 9631

Class: Amino-acid biosynthesis. Proteins placed by automatic annotation (unreviewed entries).

Sub-pathway: L-histidine from 5-phospho-alpha-D-ribose 1-diphosphate
Step 1 of 9: ATP phosphoribosyltransferase (EC 2.4.2.17). Genes: hisG (PL9631_1080046, A0A7Z9BI27)
  1-(5-phospho-beta-D-ribosyl)-ATP + diphosphate = 5-phospho-alpha-D-ribose 1-diphosphate + ATP [RHEA:18473]
Step 2 of 9: phosphoribosyl-ATP diphosphatase (EC 3.6.1.31). Genes: hisI (PL9631_1060027, A0A7Z9DY09)
  1-(5-phospho-beta-D-ribosyl)-ATP + H2O = 1-(5-phospho-beta-D-ribosyl)-5'-AMP + diphosphate + H(+) [RHEA:22828]
Step 3 of 9: phosphoribosyl-AMP cyclohydrolase (EC 3.5.4.19); phosphoribosyl-ATP diphosphatase (EC 3.6.1.31). Genes: hisI (PL9631_690049, A0A7Z9E371)
  1-(5-phospho-beta-D-ribosyl)-5'-AMP + H2O = 1-(5-phospho-beta-D-ribosyl)-5-[(5-phospho-beta-D-ribosylamino)methylideneamino]imidazole-4-carboxamide [RHEA:20049]
  1-(5-phospho-beta-D-ribosyl)-ATP + H2O = 1-(5-phospho-beta-D-ribosyl)-5'-AMP + diphosphate + H(+) [RHEA:22828]
Step 4 of 9: 1-(5-phosphoribosyl)-5-[(5-phosphoribosylamino)methylideneamino]imidazole-4-carboxamide isomerase (EC 5.3.1.16). Genes: hisA (PL9631_750040, A0A7Z9C224)
  1-(5-phospho-beta-D-ribosyl)-5-[(5-phospho-beta-D-ribosylamino)methylideneamino]imidazole-4-carboxamide = 5-[(5-phospho-1-deoxy-D-ribulos-1-ylimino)methylamino]-1-(5-phospho-beta-D-ribosyl)imidazole-4-carboxamide [RHEA:15469]
Step 5 of 9: imidazole glycerol-phosphate synthase (EC 4.3.2.10). Genes: hisF (PL9631_810011, A0A7Z9C2W1)
  5-[(5-phospho-1-deoxy-D-ribulos-1-ylimino)methylamino]-1-(5-phospho-beta-D-ribosyl)imidazole-4-carboxamide + L-glutamine = D-erythro-1-(imidazol-4-yl)glycerol 3-phosphate + 5-amino-1-(5-phospho-beta-D-ribosyl)imidazole-4-carboxamide + L-glutamate + H(+) [RHEA:24793]
Step 5 of 9: imidazole glycerol-phosphate synthase (EC 4.3.2.10); glutaminase (EC 3.5.1.2). Genes: hisH (PL9631_810002, A0A7Z9C2M3)
  5-[(5-phospho-1-deoxy-D-ribulos-1-ylimino)methylamino]-1-(5-phospho-beta-D-ribosyl)imidazole-4-carboxamide + L-glutamine = D-erythro-1-(imidazol-4-yl)glycerol 3-phosphate + 5-amino-1-(5-phospho-beta-D-ribosyl)imidazole-4-carboxamide + L-glutamate + H(+) [RHEA:24793]
  L-glutamine + H2O = L-glutamate + NH4(+) [RHEA:15889]
Step 6 of 9: imidazoleglycerol-phosphate dehydratase (EC 4.2.1.19). Genes: hisB (PL9631_770079, A0A7Z9BYW9)
  D-erythro-1-(imidazol-4-yl)glycerol 3-phosphate = 3-(imidazol-4-yl)-2-oxopropyl phosphate + H2O [RHEA:11040]
Step 7 of 9: histidinol-phosphate transaminase (EC 2.6.1.9). Genes: hisC (PL9631_110134, A0A7Z9BSQ3)
  L-histidinol phosphate + 2-oxoglutarate = 3-(imidazol-4-yl)-2-oxopropyl phosphate + L-glutamate [RHEA:23744]
Step 9 of 9: histidinol dehydrogenase (EC 1.1.1.23). Genes: hisD (PL9631_400041, A0A7Z9BRP5)
  L-histidinol + 2 NAD(+) + H2O = L-histidine + 2 NADH + 3 H(+) [RHEA:20641]

Not placed at a step:
Other members. Genes: hisZ (PL9631_660053, A0A7Z9E2E3)
